1-deoxy-D-xylulose 5-phosphate biosynthesis in Rhizobium metallidurans

Class: Metabolic intermediate biosynthesis. Proteins placed by automatic annotation (unreviewed entries).

Sub-pathway: 1-deoxy-D-xylulose 5-phosphate from D-glyceraldehyde 3-phosphate and pyruvate
Step 1 of 1: 1-deoxy-D-xylulose-5-phosphate synthase (EC 2.2.1.7). Genes: dxs (GGQ67_004364, A0A7W6CV03)
  D-glyceraldehyde 3-phosphate + pyruvate + H(+) = 1-deoxy-D-xylulose 5-phosphate + CO2 [RHEA:12605]
